Glra2
Organism: Mus musculus (translated from human by orthology)
Evidence: text mining, prediction, high-throughput screens or automatic expansion of pathway diagrams; not curated as such by hand
Identifier: Q7TNC8
Protein name: Glycine receptor subunit alpha-2

Text-mined or predicted regulation:
1. Transcription factors without a cited paper, each regulates transcription of Glra2: Cebpa, E2f1, Stat1 [PAZAR, DoRothEA confidence D]; Ctcf [HOCOMOCO, JASPAR, PAZAR, DoRothEA confidence C]; Zfp217 [ReMap, DoRothEA confidence D]